Wybutosine-tRNA(Phe) biosynthesis in Apostasia shenzhenica

Class: tRNA modification. Proteins placed by automatic annotation (unreviewed entries).

Member: tRNA 4-demethylwyosine synthase (AdoMet-dependent) (EC 4.1.3.44). Genes: TYW1 (AXF42_Ash018764, A0A2I0AJZ5)
  N(1)-methylguanosine(37) in tRNA(Phe) + pyruvate + S-adenosyl-L-methionine = 4-demethylwyosine(37) in tRNA(Phe) + 5'-deoxyadenosine + L-methionine + CO2 + H2O [RHEA:36347]
Member: tRNA(Phe) 7-[(3-amino-3-carboxypropyl)-4-demethylwyosine(37)-N(4)]-methyltransferase (EC 2.1.1.282); tRNA(Phe) (4-demethylwyosine(37)-C(7)) aminocarboxypropyltransferase (EC 2.5.1.114). Genes: AXF42_Ash018476 (A0A2H9ZZD1)
  4-demethyl-7-[(3S)-3-amino-3-carboxypropyl]wyosine(37) in tRNA(Phe) + S-adenosyl-L-methionine = 7-[(3S)-3-amino-3-carboxypropyl]wyosine(37) in tRNA(Phe) + S-adenosyl-L-homocysteine + H(+) [RHEA:36635]
  4-demethylwyosine(37) in tRNA(Phe) + S-adenosyl-L-methionine = 4-demethyl-7-[(3S)-3-amino-3-carboxypropyl]wyosine(37) in tRNA(Phe) + S-methyl-5'-thioadenosine + H(+) [RHEA:36355]
